Carbohydrate metabolism > mannose metabolism > phosphomannomutase
Solanum lycopersicum, MapMan bin assignment (PLAZA 5.0)

Identifier: 3.6.2
Parent bin: Carbohydrate metabolism > mannose metabolism

Genes assigned to this bin (2):
- LOC101267404 (uncharacterized LOC101267404)
- LOC101259144 (uncharacterized LOC101259144)
